A KEGG organism pathway
Organism: Rhodococcus antarcticus (Prokaryotes > Bacteria > Actinomycetota > Rhodococcus)
The steps and any description are KEGG's general ones. This genome's genes are matched to them by orthology.

Reaction sequence 1 (genes listed for only part of it)
(1) Pyruvate => (R)-2-Methylmalate. Reaction R07399. No gene is listed for this step.
(2) (R)-2-Methylmalate <=> 2-Methylmaleate. (R)-2-Methylmalate <=> 2-Methylmaleate + H2O (R03896, EC 4.2.1.35). Catalysed by 3-isopropylmalate/(R)-2-methylmalate dehydratase large subunit: leuC (RHODO2019_04245); 3-isopropylmalate/(R)-2-methylmalate dehydratase small subunit: leuD (RHODO2019_04250).
(3) 2-Methylmaleate <=> D-erythro-3-Methylmalate. 2-Methylmaleate + H2O <=> D-erythro-3-Methylmalate (R03898, EC 4.2.1.35). Catalysed by 3-isopropylmalate/(R)-2-methylmalate dehydratase large subunit: leuC; 3-isopropylmalate/(R)-2-methylmalate dehydratase small subunit: leuD.
(4) D-erythro-3-Methylmalate <=> 2-Oxobutanoate. 2-Oxobutanoate + CO2 + NADH + H+ <=> D-erythro-3-Methylmalate + NAD+ (R00994, EC 1.1.1.85). Catalysed by 3-isopropylmalate dehydrogenase: RHODO2019_04210.

Further reactions
- Pyruvate => (S)-2-Acetolactate. (S)-2-Acetolactate + CO2 <=> 2 Pyruvate (R00226, EC 2.2.1.6). Catalysed by acetolactate synthase I/II/III large subunit: RHODO2019_04190; acetolactate synthase I/III small subunit: ilvN (RHODO2019_04195).
- Propanoyl-CoA + Glyoxylate <=> L-erythro-3-Methylmalyl-CoA (R00934, EC 4.1.3.24). Catalysed by malyl-CoA/(S)-citramalyl-CoA lyase: RHODO2019_08890.
- Itaconate <=> Itaconyl-CoA. ATP + Itaconate + CoA <=> ADP + Orthophosphate + Itaconyl-CoA (R02404, EC 6.2.1.5). Catalysed by succinyl-CoA synthetase alpha subunit: sucD (RHODO2019_02660); succinyl-CoA synthetase beta subunit: sucC (RHODO2019_02655).
- (3S)-Citramalyl-CoA <=> Pyruvate. (3S)-Citramalyl-CoA <=> Acetyl-CoA + Pyruvate (R00237, EC 4.1.3.25). Catalysed by malyl-CoA/(S)-citramalyl-CoA lyase: RHODO2019_08890.

Compounds on the reference map, across all species
Pyruvate; Acetyl-CoA; L-Glutamate; 2-Oxoglutarate; Acetate; Glyoxylate; Propanoyl-CoA; 2-Oxobutanoate; cis-Aconitate; Itaconate; Itaconyl-CoA; 4-Methylene-L-glutamate; (R)-Acetoin; (3S)-Citramalyl-CoA; 4-Methylene-L-glutamine; Mesaconate; 2-Methylmaleate; trans-Aconitate; (R)-2-Methylmalate; (S)-2-Methylmalate; 2-Hydroxyglutarate; Propanoyl phosphate; L-threo-3-Methylaspartate; (S)-2-Acetolactate; L-erythro-3-Methylmalyl-CoA; 2-Methylfumaryl-CoA; L-threo-3-Methylmalate; Methyloxaloacetate; D-threo-3-Methylmalate; D-erythro-3-Methylmalate; Parapyruvate; 4-Hydroxy-4-methylglutamate; 4-Methylene-2-oxoglutarate; 4-Methyl-L-glutamate; 2-Hydroxyparaconate

The pathway described above: C5-Branched dibasic acid metabolism - Rhodococcus antarcticus
KEGG pathway rant00660
Class: Metabolism > Carbohydrate metabolism

Related pathways
- Glycolysis / Gluconeogenesis; Citrate cycle (TCA cycle); Alanine, aspartate and glutamate metabolism; Valine, leucine and isoleucine biosynthesis; Pyruvate metabolism; Propanoate metabolism; Nicotinate and nicotinamide metabolism
